Organism: Aleadryas rufinucha. Proteins placed by automatic annotation (unreviewed entries).

Member: phosphatidylinositol N-acetylglucosaminyltransferase (EC 2.4.1.198). Genes: Piga (ALERUF_R06063, A0A7K8HTV2)
  a 1,2-diacyl-sn-glycero-3-phospho-(1D-myo-inositol) + UDP-N-acetyl-alpha-D-glucosamine = a 6-(N-acetyl-alpha-D-glucosaminyl)-1-(1,2-diacyl-sn-glycero-3-phospho)-1D-myo-inositol + UDP + H(+) [RHEA:14789]
Other members. Genes: Pigc (ALERUF_R07990, A0A7K8H5R1), Pigx (ALERUF_R12978, A0A7K8H8U1), Pigh (ALERUF_R01693, A0A7K8HLA2), Pigu (ALERUF_R06888, A0A7K8HR15), Pigg (ALERUF_R02805, A0A7K8HWB3), Pigk (ALERUF_R09027, A0A7K8HYE0), Pigo (ALERUF_R05473, A0A7K8HYI9), Pign (ALERUF_R00931, A0A7K8I1T6), Pigp (ALERUF_R02786, A0A7K8I4T4), Pigf (ALERUF_R14394, A0A7K8I5K1), Pigw (ALERUF_R12438, A0A7K8I5Z8), Pigv (ALERUF_R02842, A0A7K8I916), Pigs (ALERUF_R14249, A0A7K8IA19), Pigl (ALERUF_R01914, A0A7K8IC12)

Pathway: glycosylphosphatidylinositol-anchor biosynthesis (glycolipid biosynthesis) in Aleadryas rufinucha.
